Nucleotide excision repair - Ovis aries (sheep)
KEGG pathway oas03420
Organism: Ovis aries (sheep) (Eukaryotes > Animals > Mammals > Artiodactyla)
The steps and any description are KEGG's general ones. This genome's genes are matched to them by orthology.
Class: Genetic Information Processing > Replication and repair

Nucleotide excision repair (NER) is a mechanism to recognize and repair bulky DNA damage caused by compounds, environmental carcinogens, and exposure to UV-light. In humans hereditary defects in the NER pathway are linked to at least three diseases: xeroderma pigmentosum (XP), Cockayne syndrome (CS), and trichothiodystrophy (TTD). The repair of damaged DNA involves at least 30 polypeptides within two different sub-pathways of NER known as transcription-coupled repair (TCR-NER) and global genome repair (GGR-NER). TCR refers to the expedited repair of lesions located in the actively transcribed strand of genes by RNA polymerase II (RNAP II). In GGR-NER the first step of damage recognition involves XPC-hHR23B complex together with XPE complex (in prokaryotes, uvrAB complex). The following steps of GGR-NER and TCR-NER are similar.

[Genes]
CDK7 (101119934): cyclin-dependent kinase 7 isoform X2 [K02202; EC 2.7.11.22, 2.7.11.23]
POLE (101116176): DNA polymerase epsilon catalytic subunit A isoform X1 [K02324; EC 2.7.7.7]
POLE2 (101123044): DNA polymerase epsilon subunit 2 isoform X1 [K02325; EC 2.7.7.7]
POLE3 (101102132): DNA polymerase epsilon subunit 3 [K02326; EC 2.7.7.7]
POLD1 (101117012): DNA polymerase delta catalytic subunit [K02327; EC 2.7.7.7]
POLD2 (101117838): DNA polymerase delta subunit 2 [K02328]
POLR2A (100144762): DNA-directed RNA polymerase II subunit RPB1 [K03006; EC 2.7.7.6]
POLR2L (105604154): DNA-directed RNA polymerases I, II, and III subunit RPABC5 [K03007]
POLR2J (101118844): DNA-directed RNA polymerase II subunit RPB11 [K03008]
POLR2K (101104250): DNA-directed RNA polymerases I, II, and III subunit RPABC4 [K03009]
114117498: DNA-directed RNA polymerases I, II, and III subunit RPABC4 [K03009]
POLR2B (101111368): DNA-directed RNA polymerase II subunit RPB2 isoform X1 [K03010; EC 2.7.7.6]
POLR2C (101102329): DNA-directed RNA polymerase II subunit RPB3 [K03011]
POLR2D (101107845): DNA-directed RNA polymerase II subunit RPB4 [K03012]
POLR2E (101116826): DNA-directed RNA polymerases I, II, and III subunit RPABC1 isoform X2 [K03013]
POLR2F (101103555): DNA-directed RNA polymerases I, II, and III subunit RPABC2 [K03014]
POLR2G (100216315): DNA-directed RNA polymerase II subunit RPB7 [K03015]
POLR2H (101119867): DNA-directed RNA polymerases I, II, and III subunit RPABC3 [K03016]
POLR2I (101119152): DNA-directed RNA polymerase II subunit RPB9 [K03017]
GTF2H1 (101119683): transcription initiation factor TFIIH subunit 1 [K03141]
101118051: transcription initiation factor TFIIH subunit 2 [K03142]
GTF2H3 (101116678): transcription initiation factor TFIIH subunit 3 [K03143]
GTF2H4 (101102343): transcription initiation factor TFIIH subunit 4 [K03144]
POLD3 (101106622): DNA polymerase delta subunit 3 [K03504]
POLD4 (101118743): DNA polymerase delta subunit 4 isoform X1 [K03505]
POLE4 (101107950): DNA polymerase epsilon subunit 4 [K03506; EC 2.7.7.7]
105609801: DNA polymerase epsilon subunit 4 [K03506; EC 2.7.7.7]
RBX1 (101109871): E3 ubiquitin-protein ligase RBX1 isoform X2 [K03868; EC 2.3.2.32]
PCNA (443155): proliferating cell nuclear antigen [K04802]
CCNH (101104905): cyclin H [K06634]
RPA1 (100302100): replication protein A 70 kDa DNA-binding subunit [K07466]
DDB2 (101116344): DNA damage-binding protein 2 isoform X2 [K10140]
ERCC8 (101108254): DNA excision repair protein ERCC-8 [K10570]
CUL4B (101113913): cullin-4B isoform X1 [K10609]
CUL4A (101119145): cullin-4A [K10609]
DDB1 (101106122): DNA damage-binding protein 1 [K10610]
RPA2 (101105309): replication protein A 32 kDa subunit [K10739]
RPA3 (101121087): replication protein A 14 kDa subunit [K10740]
114113168: replication factor A3 [K10740]
RPA4 (105605654): LOW QUALITY PROTEIN: replication protein A 30 kDa subunit [K10741]
LIG1 (101104173): DNA ligase 1 isoform X4 [K10747; EC 6.5.1.1, 6.5.1.6, 6.5.1.7]
RFC1 (101109450): replication factor C subunit 1 isoform X1 [K10754]
RFC2 (101110382): replication factor C subunit 2 isoform X2 [K10755]
RFC4 (101112103): replication factor C subunit 4 isoform X1 [K10755]
RFC3 (101108399): replication factor C subunit 3 [K10756]
RFC5 (101109740): replication factor C subunit 5 isoform X2 [K10756]
XPC (101109650): xeroderma pigmentosum group C-complementing protein [K10838]
RAD23A (101104656): UV excision repair protein RAD23 [K10839]
RAD23B (101116451): UV excision repair protein RAD23 [K10839]
CETN2 (100302545): centrin-2 [K10840]
CETN2 (132657126): centrin-2 [K10840]
ERCC6 (101117559): DNA excision repair protein ERCC-6 [K10841]
MNAT1 (101104405): CDK-activating kinase assembly factor MAT1 [K10842]
ERCC3 (101110119): general transcription and DNA repair factor IIH helicase subunit XPB isoform X1 [K10843; EC 5.6.2.4]
ERCC2 (101116341): general transcription and DNA repair factor IIH helicase subunit XPD isoform X1 [K10844; EC 5.6.2.3]
GTF2H5 (101108496): TFIIH basal transcription factor complex TTD-A subunit [K10845]
ERCC5 (101114031): DNA excision repair protein ERCC-5 [K10846]
XPA (101103949): DNA-repair protein complementing XP-A cells [K10847]
ERCC4 (101109669): DNA excision repair protein ERCC-4 [K10848; EC 3.1.-.-]
ERCC1 (101116856): DNA excision repair protein ERCC-1 [K10849]
POLR2M (105601859): DNA-directed RNA polymerase II subunit GRINL1A [K21987]
UVSSA (101107198): UV-stimulated scaffold protein A [K23720]
